SPOP-mediated proteasomal degradation of PD-L1(CD274)

Organism: Canis familiaris
Source: Reactome R-CFA-9929491

Inferred computationally, by protein orthology, from the curated human pathway; names of forms and residue numbers follow that pathway's proteins.

PMID: 29160310

Parent pathway: Regulation of PD-L1(CD274) Post-translational modification

Steps (the source gives no order):

1. CD274 ubiquitination by SPOP:CUL3:RBX1 complex
SPOP:CUL3:RBX1:CD274 + 3 ubiquitin -> polyUb-PDL1:SPOP:CUL3:RBX1
Compartment: cytosol
Catalysed by: SPOP:CUL3:RBX1:CD274, ubiquitin protein ligase activity (EC 2.3.2.-)
Where:
  SPOP:CUL3:RBX1:CD274 = complex of SPOP:CUL3:RBX1, CD274
  SPOP:CUL3:RBX1 = complex of 2 Ghost homologue of CUL3, SPOP dimer, 2 RBX1
  SPOP dimer = complex of 2 SPOP
  ubiquitin = any of RPS27A(1-76) homologue A0A8I3NUE4, UBA52(1-76) homologue A0A8I3PFZ3, RPS27A(1-76), UBA52(1-76)
  polyUb-PDL1:SPOP:CUL3:RBX1 = complex of ubiquitin, SPOP:CUL3:RBX1:CD274
PMID: 29160310, 36198437

2. CK2 phosphorylates CD274
ATP [cytosol] + CD274 [endoplasmic reticulum membrane] -> phospho-CD274 {O-phospho-L-threonine at 285, O-phospho-L-threonine at 290} [endoplasmic reticulum membrane] + ADP [cytosol]
Catalysed by: CK2 [cytosol], protein serine/threonine kinase activity (EC 2.7.11.-)
Where:
  CK2 = complex of 2 CSNK2B, CSNK2A2, CSNK2A1
PMID: 35385574

3. CDK4:CCND1 phosphorylates SPOP
ATP + SPOP -> SPOP + ADP
Compartment: cytosol
Catalysed by: CDK4:CCND1, cyclin-dependent protein serine/threonine kinase activity (active unit: CDK4) (EC 2.7.11.22)
Where:
  CDK4:CCND1 = complex of CCND1, CDK4
PMID: 29160310

Members (12): A0A8I3NUE4, A0A8I3PFZ3, CCND1, CD274, CDK4, CSNK2A1, CSNK2A2, CSNK2B, RBX1, RPS27A, SPOP, UBA52